L-valine degradation in Pseudooceanicola lipolyticus

Class: Amino-acid degradation. Proteins placed by automatic annotation (unreviewed entries).

Member: 3-hydroxyisobutyrate dehydrogenase (EC 1.1.1.31). Genes: mmsB (CVM52_08525, A0A2M8J2Y1)
  3-hydroxy-2-methylpropanoate + NAD(+) = 2-methyl-3-oxopropanoate + NADH + H(+) [RHEA:17681]
